(R)-mevalonate degradation in Liquorilactobacillus nagelii

Class: Metabolic intermediate metabolism. Proteins placed by automatic annotation (unreviewed entries).

Sub-pathway: (S)-3-hydroxy-3-methylglutaryl-CoA from (R)-mevalonate
Step 1 of 1: hydroxymethylglutaryl-CoA reductase (EC 1.1.1.88). Genes: BSQ50_01720 (A0A3S6QTE2)
  (R)-mevalonate + 2 NAD(+) + CoA = (3S)-3-hydroxy-3-methylglutaryl-CoA + 2 NADH + 2 H(+) [RHEA:14833]
